RNA processing > organelle machinery > pre-mRNA splicing > plastidial RNA splicing > splicing factor (OTP70)
Oryza alta, MapMan bin assignment (PLAZA 5.0)

Identifier: 16.11.4.1.5
Parent bin: RNA processing > organelle machinery > pre-mRNA splicing > plastidial RNA splicing

Genes assigned to this bin (2):
- GWHGAZTO027647
- GWHGAZTO077502
